Organism: Shigella dysenteriae Sd197. Proteins placed by automatic annotation (unreviewed entries).

Member: dTDP-4-amino-4,6-dideoxygalactose transaminase (EC 2.6.1.59). Genes: wecE (SDY_3957, Q329W9)
  dTDP-4-amino-4,6-dideoxy-alpha-D-galactose + 2-oxoglutarate = dTDP-4-dehydro-6-deoxy-alpha-D-glucose + L-glutamate [RHEA:10368]
Member: UDP-N-acetylglucosamine 2-epimerase (non-hydrolyzing) (EC 5.1.3.14). Genes: wecB (SDY_3962, Q329W5)
  UDP-N-acetyl-alpha-D-glucosamine = UDP-N-acetyl-alpha-D-mannosamine [RHEA:17213]
Member: UDP-N-acetyl-D-mannosamine dehydrogenase (EC 1.1.1.336). Genes: wecC (SDY_3961, Q329W6)
  UDP-N-acetyl-alpha-D-mannosamine + 2 NAD(+) + H2O = UDP-N-acetyl-alpha-D-mannosaminouronate + 2 NADH + 3 H(+) [RHEA:25780]
Member: UDP-N-acetylglucosamine--undecaprenyl-phosphate N-acetylglucosaminephosphotransferase (EC 2.7.8.33). Genes: rfe (SDY_3964, Q329W3)
  di-trans,octa-cis-undecaprenyl phosphate + UDP-N-acetyl-alpha-D-glucosamine = N-acetyl-alpha-D-glucosaminyl-di-trans,octa-cis-undecaprenyl diphosphate + UMP [RHEA:28090]
Member: dTDP-4-amino-4,6-dideoxy-D-galactose acyltransferase (EC 2.3.1.210). Genes: wecD (SDY_3958, Q329W8)
  dTDP-4-amino-4,6-dideoxy-alpha-D-galactose + acetyl-CoA = dTDP-4-acetamido-4,6-dideoxy-alpha-D-galactose + CoA + H(+) [RHEA:34443]
Other members. Genes: yiaH (SDY_4340, Q328M4), wzzE (SDY_3963, Q329W4), wzxE (SDY_3956, Q329X0)

Pathway: enterobacterial common antigen biosynthesis (bacterial outer membrane biogenesis) in Shigella dysenteriae Sd197.
